A KEGG organism pathway
Organism: Paraburkholderia dioscoreae (Prokaryotes > Bacteria > Betaproteobacteria > Paraburkholderia)
Projected from a reference pathway through KEGG orthologs, so not all of it need apply to this organism.

## Reaction sequence 1
Step 1: L-Glutamate => 4-Aminobutanoate. L-Glutamate <=> 4-Aminobutanoate + CO2 (R00261, EC 4.1.1.15). Catalysed by glutamate decarboxylase: gadA (PDMSB3_0729).
Step 2: 4-Aminobutanoate <=> Succinate semialdehyde. 4-Aminobutanoate + 2-Oxoglutarate <=> Succinate semialdehyde + L-Glutamate (R01648, EC 2.6.1.19). Catalysed by 4-aminobutyrate aminotransferase: gabT (PDMSB3_2136.1), puuE (PDMSB3_2556.1). Alternatively: 4-Aminobutanoate + Pyruvate <=> Succinate semialdehyde + L-Alanine (R10178, EC 2.6.1.96). Catalysed by 4-aminobutyrate---pyruvate transaminase: spuC (PDMSB3_2401.1).
Step 3: Succinate semialdehyde => Succinate. Succinate semialdehyde + NAD+ + H2O <=> Succinate + NADH + H+ (R00713, EC 1.2.1.16). Catalysed by succinate-semialdehyde dehydrogenase / glutarate-semialdehyde dehydrogenase: ssdA (PDMSB3_0720.1), gabD (PDMSB3_1616.1), araE (PDMSB3_2281), gabD (PDMSB3_2406.1), gabD (PDMSB3_2557.1), gabD (PDMSB3_3320.1). Alternatively: Succinate semialdehyde + NADP+ + H2O <=> Succinate + NADPH + H+ (R00714, EC 1.2.1.16, 1.2.1.79). Catalysed by succinate-semialdehyde dehydrogenase / glutarate-semialdehyde dehydrogenase: ssdA, gabD, araE.

## Further reactions
- L-Glutamate <=> Ammonia + 2-Oxoglutarate. L-Glutamate + NAD+ + H2O <=> 2-Oxoglutarate + Ammonia + NADH + H+ (R00243, EC 1.4.1.2, 1.4.1.3). Catalysed by glutamate dehydrogenase (NAD(P)+): gdhA (PDMSB3_3774); glutamate dehydrogenase: gdh (PDMSB3_2548.1).
- L-Glutamate <=> Ammonia + 2-Oxoglutarate. L-Glutamate + NADP+ + H2O <=> 2-Oxoglutarate + Ammonia + NADPH + H+ (R00248, EC 1.4.1.13, 1.4.1.3). Catalysed by glutamate dehydrogenase (NAD(P)+): gdhA; glutamate synthase (NADPH) large chain: gltB (PDMSB3_4028); glutamate synthase (NADPH) small chain: gltD (PDMSB3_4027).
- L-Glutamine + 2-Oxoglutarate => L-Glutamate. 2 L-Glutamate + NADP+ <=> L-Glutamine + 2-Oxoglutarate + NADPH + H+ (R00114, EC 1.4.1.13). Catalysed by glutamate synthase (NADPH) large chain: gltB; glutamate synthase (NADPH) small chain: gltD.
- L-Glutamate => L-Glutamine. ATP + L-Glutamate + Ammonia <=> ADP + Orthophosphate + L-Glutamine (R00253, EC 6.3.1.2). Catalysed by glutamine synthetase: PDMSB3_2213.1, glnA (PDMSB3_2901).
- L-Glutamine => Ammonia + L-Glutamate. L-Glutamine + H2O <=> L-Glutamate + Ammonia (R00256, EC 3.5.1.2, 6.3.5.5). Catalysed by glutaminase: yneH (PDMSB3_1975.1); carbamoyl-phosphate synthase large subunit: carB (PDMSB3_3168); carbamoyl-phosphate synthase small subunit: carA (PDMSB3_3169).
- L-Glutamine => Carbamoyl phosphate. 2 ATP + L-Glutamine + HCO3- + H2O <=> 2 ADP + Orthophosphate + L-Glutamate + Carbamoyl phosphate (R00575, EC 6.3.5.5). Catalysed by carbamoyl-phosphate synthase large subunit: carB; carbamoyl-phosphate synthase small subunit: carA.
- L-Glutamine => D-Glucosamine 6-phosphate. L-Glutamine + D-Fructose 6-phosphate <=> L-Glutamate + D-Glucosamine 6-phosphate (R00768, EC 2.6.1.16). Catalysed by glutamine---fructose-6-phosphate transaminase (isomerizing): PDMSB3_0389, glmS (PDMSB3_1519), glmS (PDMSB3_4145).
- L-Glutamine => 5-Phosphoribosylamine. 5-Phosphoribosylamine + Diphosphate + L-Glutamate <=> L-Glutamine + 5-Phospho-alpha-D-ribose 1-diphosphate + H2O (R01072, EC 2.4.2.14). Catalysed by amidophosphoribosyltransferase: purF (PDMSB3_0178.1).
- (S)-1-Pyrroline-5-carboxylate <=> L-Glutamate. (S)-1-Pyrroline-5-carboxylate + NAD+ + 2 H2O <=> L-Glutamate + NADH + H+ (R00707, EC 1.2.1.88). Catalysed by RHH-type transcriptional regulator, proline utilization regulon repressor / proline dehydrogenase / delta 1-pyrroline-5-carboxylate dehydrogenase: putA (PDMSB3_4286).
- (S)-1-Pyrroline-5-carboxylate <=> L-Glutamate. (S)-1-Pyrroline-5-carboxylate + NADP+ + 2 H2O <=> L-Glutamate + NADPH + H+ (R00708, EC 1.2.1.88). Catalysed by RHH-type transcriptional regulator, proline utilization regulon repressor / proline dehydrogenase / delta 1-pyrroline-5-carboxylate dehydrogenase: putA.
- L-Alanine <=> Pyruvate. L-Alanine + 2-Oxoglutarate <=> Pyruvate + L-Glutamate (R00258, EC 2.6.1.2). Catalysed by alanine-synthesizing transaminase: yfbQ (PDMSB3_1910).
- L-Alanine => Pyruvate. L-Alanine + Glyoxylate <=> Pyruvate + Glycine (R00369, EC 2.6.1.44). Catalysed by alanine-glyoxylate transaminase / serine-glyoxylate transaminase / serine-pyruvate transaminase: sgaA (PDMSB3_0039.1).
- L-Aspartate => Oxaloacetate. L-Aspartate + H2O + Oxygen <=> Oxaloacetate + Ammonia + Hydrogen peroxide (R00357, EC 1.4.3.16). Catalysed by L-aspartate oxidase: nadB (PDMSB3_3548).
- L-Aspartate => L-Alanine. L-Aspartate <=> L-Alanine + CO2 (R00397, EC 4.1.1.12). Catalysed by aspartate 4-decarboxylase: asD (PDMSB3_0651).
- L-Asparagine => L-Aspartate. L-Asparagine + H2O <=> L-Aspartate + Ammonia (R00485, EC 3.5.1.1). Catalysed by L-asparaginase: PDMSB3_0227, ansA (PDMSB3_1881); L-asparaginase / beta-aspartyl-peptidase: iaaA (PDMSB3_3529).
- L-Aspartate <=> D-Aspartate (R00491, EC 5.1.1.13). Catalysed by aspartate racemase: PDMSB3_1477.
- L-Aspartate => N6-(1,2-Dicarboxyethyl)-AMP. GTP + IMP + L-Aspartate <=> GDP + Orthophosphate + N6-(1,2-Dicarboxyethyl)-AMP (R01135, EC 6.3.4.4). Catalysed by adenylosuccinate synthase: purA (PDMSB3_2814).
- N6-(1,2-Dicarboxyethyl)-AMP => Fumarate. N6-(1,2-Dicarboxyethyl)-AMP <=> Fumarate + AMP (R01083, EC 4.3.2.2). Catalysed by adenylosuccinate lyase: purB (PDMSB3_3778).
- L-Aspartate => N-Carbamoyl-L-aspartate. Carbamoyl phosphate + L-Aspartate <=> Orthophosphate + N-Carbamoyl-L-aspartate (R01397, EC 2.1.3.2). Catalysed by aspartate carbamoyltransferase catalytic subunit: pyrB (PDMSB3_0748), PDMSB3_1005.1.
- L-Aspartate => N-(L-Arginino)succinate. ATP + L-Citrulline + L-Aspartate <=> AMP + Diphosphate + N-(L-Arginino)succinate (R01954, EC 6.3.4.5). Catalysed by argininosuccinate synthase: argG (PDMSB3_3611).
- N-(L-Arginino)succinate => Fumarate. N-(L-Arginino)succinate <=> Fumarate + L-Arginine (R01086, EC 4.3.2.1). Catalysed by argininosuccinate lyase: argH (PDMSB3_0966).

This pathway is Alanine, aspartate and glutamate metabolism - Paraburkholderia dioscoreae.
KEGG pathway pdio00250
Class: Metabolism > Amino acid metabolism

## Modules complete in this genome
- GABA (gamma-Aminobutyrate) shunt (M00027)
